Mycolic acid biosynthesis in Sanguibacter antarcticus

Class: Lipid metabolism. Proteins placed by automatic annotation (unreviewed entries).

Member: enoyl-[acyl-carrier-protein] reductase (NADH) (EC 1.3.1.9). Genes: ATL42_1247 (A0A2A9E3G4)
  a 2,3-saturated acyl-[ACP] + NAD(+) = a (2E)-enoyl-[ACP] + NADH + H(+) [RHEA:10240]
